Organism: Flavobacterium micromati. Proteins placed by automatic annotation (unreviewed entries).

Member: thymidylate synthase (EC 2.1.1.45). Genes: thyA (SAMN05444372_111159, A0A1M5NQ72)
  dUMP + (6R)-5,10-methylene-5,6,7,8-tetrahydrofolate = 7,8-dihydrofolate + dTMP [RHEA:12104]

Pathway: dTTP biosynthesis (pyrimidine metabolism) in Flavobacterium micromati.
